1-deoxy-D-xylulose 5-phosphate biosynthesis in Pseudokineococcus lusitanus

Class: Metabolic intermediate biosynthesis. Proteins placed by automatic annotation (unreviewed entries).

Sub-pathway: 1-deoxy-D-xylulose 5-phosphate from D-glyceraldehyde 3-phosphate and pyruvate
Step 1 of 1: 1-deoxy-D-xylulose-5-phosphate synthase (EC 2.2.1.7). Genes: dxs (EDC03_3319, A0A3N1G8X3)
  D-glyceraldehyde 3-phosphate + pyruvate + H(+) = 1-deoxy-D-xylulose 5-phosphate + CO2 [RHEA:12605]
